# Pinene, camphor and geraniol degradation - Lysinibacillus agricola
KEGG pathway lagr00907
Organism: Lysinibacillus agricola (Prokaryotes > Bacteria > Bacilli > Lysinibacillus)
Derived from the reference map by orthology, which does not show that the pathway is active here.
Class: Metabolism > Metabolism of terpenoids and polyketides

[Reactions]
  3-Hydroxy-3-(4-methylpent-3-en-1-yl)glutaryl-CoA => 7-Methyl-3-oxo-6-octenoyl-CoA. 3-Hydroxy-3-(4-methylpent-3-en-1-yl)glutaryl-CoA <=> 7-Methyl-3-oxo-6-octenoyl-CoA + Acetate (R08090, EC 4.1.3.4). Catalysed by hydroxymethylglutaryl-CoA lyase: FJQ98_02670.
  7-Methyl-3-oxo-6-octenoyl-CoA => 5-Methylhex-4-enoyl-CoA. 7-Methyl-3-oxo-6-octenoyl-CoA + CoA <=> 5-Methylhex-4-enoyl-CoA + Acetyl-CoA (R08091, EC 2.3.1.16). Catalysed by acetyl-CoA acyltransferase: FJQ98_08430.
  5-Methyl-3-oxo-4-hexenoyl-CoA => 3-Methylcrotonyl-CoA. 5-Methyl-3-oxo-4-hexenoyl-CoA + CoA <=> 3-Methylcrotonyl-CoA + Acetyl-CoA (R08095, EC 2.3.1.16). Catalysed by acetyl-CoA acyltransferase: FJQ98_08430.
